Organism: Miscanthus sinensis
Source: MapMan bin assignment (PLAZA 5.0)

Genes assigned to this bin (2):
- Misin07G068900
- Misin08G068700

MapMan bin: Cell wall organisation > lignin > monolignol biosynthesis > cinnamyl-alcohol dehydrogenase
Identifier: 21.6.1.8
Parent bin: Cell wall organisation > lignin > monolignol biosynthesis
